# Klebsiella oxytoca KO190245

Carbohydrate-active enzymes of this genome, by CAZy family (locus or protein name [GenBank protein]).
Taxonomy ID: 571
Lineage: cellular organisms; Bacteria; Pseudomonadati; Pseudomonadota; Gammaproteobacteria; Enterobacterales; Enterobacteriaceae; Klebsiella
Glycoside Hydrolases (GH) in 85 proteins; GlycosylTransferases (GT) in 42 proteins; Polysaccharide Lyases (PL) in 7 proteins; Carbohydrate Esterases (CE) in 5 proteins; Auxiliary Activitys (AA) in 1 proteins; Carbohydrate-Binding Modules (CBM) in 21 proteins

GH1
  VXE06_04945 [WVY86927.1]
  VXE06_05995 [WVY87128.1]
  VXE06_08930 (AscB) [WVY87665.1]
  VXE06_05910 [WVY87111.1]
  VXE06_12035 [WVY88224.1]
  VXE06_18345 [WVY84312.1]
  VXE06_07220 [WVY87347.1]
  VXE06_04175 [WVY86790.1]
  VXE06_20200 [WVY84646.1]
GH2
  VXE06_03255 (EbgA) [WVY86618.1]
  VXE06_12640 [WVY88337.1]
GH3
  VXE06_10665 [WVY87973.1]
  VXE06_15390 [WVY83769.1]
  VXE06_16670 (NagZ) (fragment) [WVY88722.1]
  VXE06_08970 (BglX) [WVY87673.1]
GH4
  VXE06_25370 [WVY85606.1]
  VXE06_00455 [WVY86093.1]
  VXE06_15525 [WVY83796.1]
  VXE06_00100 [WVY86031.1]
  VXE06_24720 [WVY85485.1]
  VXE06_09710 [WVY87809.1]
GH5+CBM35
  VXE06_05905 [WVY88620.1]
GH8
  VXE06_01080 [WVY86212.1]
  VXE06_01135 (BcsZ) [WVY86223.1]
GH13
  VXE06_11755 [WVY88172.1]
  VXE06_13595 (TreY) [WVY88519.1]
  VXE06_11785 [WVY88178.1]
  VXE06_24710 (TreC) [WVY85483.1]
  VXE06_09980 (AmyA) [WVY87851.1]
  VXE06_00865 [WVY86172.1]
GH18
  VXE06_15740 [WVY83839.1]
GH18+CBM5
  VXE06_23365 [WVY85237.1]
  VXE06_19660 [WVY84544.1]
GH19
  VXE06_16295 [WVY83941.1]
GH19+CBM73
  VXE06_22280 [WVY85029.1]
GH23
  VXE06_03795 (MltC) [WVY86717.1]
  VXE06_25630 [WVY85656.1]
  VXE06_06855 (MltF) [WVY87275.1]
  VXE06_10645 (EmtA) [WVY87969.1]
  VXE06_23515 (SltY) [WVY85266.1]
GH23+CBM50+CBM50
  VXE06_22110 (MltD) [WVY85003.1]
GH24
  VXE06_15930 [WVY83872.1]
  VXE06_01195 [WVY86234.1]
GH28
  VXE06_21575 [WVY84908.1]
GH31
  VXE06_18320 [WVY84307.1]
  VXE06_00445 (YicI) [WVY86091.1]
GH32
  VXE06_04880 [WVY86917.1]
  VXE06_20175 [WVY84642.1]
GH33
  VXE06_12790 [WVY88366.1]
GH36
  VXE06_27115 [WVY85915.1]
GH37
  VXE06_10650 [WVY87970.1]
  VXE06_01205 [WVY86236.1]
GH39
  VXE06_09420 [WVY87757.1]
GH42
  VXE06_20775 [WVY84755.1]
GH43
  VXE06_22765 [WVY85121.1]
GH43+CBM91
  VXE06_03630 [WVY86685.1]
  VXE06_03160 [WVY86602.1]
  VXE06_15020 [WVY83704.1]
GH53
  VXE06_20780 [WVY84756.1]
GH54
  VXE06_16160 [WVY83915.1]
GH63
  VXE06_03230 (YgjK) [WVY86614.1]
GH77
  VXE06_01720 (MalQ) [WVY86333.1]
GH78
  VXE06_14085 [WVY83530.1]
GH88
  VXE06_27195 [WVY85931.1]
GH91
  VXE06_27085 [WVY85909.1]
GH102
  VXE06_05305 (MltA) [WVY86995.1]
GH103
  VXE06_06075 (MltB) [WVY87144.1]
GH105
  VXE06_10145 [WVY87876.1]
GH108
  VXE06_23375 [WVY85239.1]
  VXE06_07820 [WVY87452.1]
  VXE06_14760 [WVY83658.1]
GH127
  VXE06_08110 [WVY87509.1]
GH186
  VXE06_14385 [WVY83586.1]
  VXE06_16920 (MdoG) [WVY84058.1]
GHnc
  VXE06_27665 [WVY88873.1]
  VXE06_00870 [WVY86173.1]
  VXE06_15210 [WVY83740.1]
  VXE06_28255 [WVY88984.1]
  VXE06_16720 (YceG) [WVY84021.1]
GT2
  VXE06_01060 (BcsA) [WVY86209.1]
  VXE06_01405 (ArnC) [WVY86272.1]
  VXE06_01125 (BcsA) [WVY86221.1]
  VXE06_21950 [WVY84973.1]
  VXE06_00665 [WVY86134.1]
  VXE06_00730 [WVY86147.1]
  VXE06_16915 (MdoH) [WVY84057.1]
  VXE06_00655 [WVY86132.1]
GT4
  VXE06_09390 [WVY87751.1]
  VXE06_09415 [WVY87756.1]
  VXE06_21960 [WVY84975.1]
  VXE06_09395 [WVY87752.1]
  VXE06_21955 [WVY84974.1]
  VXE06_09500 [WVY87769.1]
  VXE06_00675 [WVY86136.1]
  VXE06_17500 [WVY84162.1]
  VXE06_00670 [WVY86135.1]
GT4+GT4
  VXE06_09480 (WbdA) [WVY87767.1]
GT5
  VXE06_01665 (GlgA) [WVY86322.1]
GT9
  VXE06_00705 (RfaC) [WVY86142.1]
  VXE06_00690 [WVY86139.1]
  VXE06_00680 (RfaQ) [WVY86137.1]
  VXE06_00710 (RfaF) [WVY86143.1]
  VXE06_15790 [WVY88716.1]
GT19
  VXE06_22300 (LpxB) [WVY85033.1]
GT20
  VXE06_10125 (OtsA) [WVY87872.1]
GT26
  VXE06_26565 (WecG) [WVY85819.1]
GT28
  VXE06_22865 (MurG) [WVY85141.1]
GT30
  VXE06_00660 (WaaA) [WVY86133.1]
GT35
  VXE06_01715 (MalP) [WVY86332.1]
  VXE06_01670 (GlgP) [WVY86323.1]
GT51
  VXE06_02550 (MtgA) [WVY86489.1]
  VXE06_01755 (MrcA) [WVY86340.1]
  VXE06_22470 (MrcB) [WVY85066.1]
  VXE06_07020 (PbpC) [WVY87307.1]
GT56
  VXE06_26575 [WVY85821.1]
GT73
  VXE06_00700 [WVY86141.1]
GT83
  VXE06_01420 (ArnT) [WVY86275.1]
GT119
  VXE06_22870 (FtsW) [WVY85142.1]
  VXE06_19370 (MrdB) [WVY84491.1]
GT120
  VXE06_26570 (WzyE) [WVY85820.1]
GT121
  VXE06_00695 [WVY86140.1]
PL2
  VXE06_17230 [WVY84114.1]
PL9
  VXE06_27495 [WVY85985.1]
PL17
  VXE06_10505 [WVY87946.1]
PL22
  VXE06_04855 [WVY86912.1]
  VXE06_04890 [WVY88613.1]
PL38
  VXE06_10535 [WVY88664.1]
  VXE06_10510 [WVY87947.1]
CE4
  VXE06_17290 (PuuE) [WVY84125.1]
CE8
  VXE06_14240 [WVY83558.1]
  VXE06_18640 [WVY84365.1]
CE9
  VXE06_19210 (NagA) [WVY84467.1]
CE11
  VXE06_22835 (LpxC) [WVY85135.1]
AA10+CBM73
  VXE06_24685 (GbpA) [WVY85478.1]
CBM34+GH13
  VXE06_21340 (MalZ) [WVY88771.1]
CBM41+CBM48+GH13
  VXE06_22485 (PulA) [WVY85069.1]
CBM48+GH13
  VXE06_01650 (GlgB) [WVY86319.1]
  VXE06_13600 (TreZ) [WVY88520.1]
  VXE06_01655 (GlgX) [WVY86320.1]
  VXE06_13590 (GlgX) [WVY88518.1]
CBM50
  VXE06_04265 (ActS) [WVY86806.1]
  VXE06_05635 (NlpD) [WVY87060.1]
  VXE06_17395 (LysM) [WVY84143.1]
  VXE06_10240 (MepM) [WVY87895.1]
CBMnc
  VXE06_11405 [WVY88106.1]